Protoporphyrin-IX biosynthesis in Tetrahymena thermophila SB210

Class: Porphyrin-containing compound metabolism. Proteins placed by automatic annotation (unreviewed entries).

Sub-pathway: 5-aminolevulinate from glycine
Step 1 of 1: 5-aminolevulinate synthase (EC 2.3.1.37). Genes: TTHERM_01014670 (Q22CW9)
  succinyl-CoA + glycine + H(+) = 5-aminolevulinate + CO2 + CoA [RHEA:12921]

Sub-pathway: coproporphyrinogen-III from 5-aminolevulinate
Step 1 of 4: porphobilinogen synthase (EC 4.2.1.24). Genes: TTHERM_00636900 (Q22HL3)
  2 5-aminolevulinate = porphobilinogen + 2 H2O + H(+) [RHEA:24064]
Step 4 of 4: uroporphyrinogen decarboxylase (EC 4.1.1.37). Genes: TTHERM_00047580 (Q23DD3)
  uroporphyrinogen III + 4 H(+) = coproporphyrinogen III + 4 CO2 [RHEA:19865]
  uroporphyrinogen I + 4 H(+) = coproporphyrinogen I + 4 CO2 [RHEA:31239]

Sub-pathway: protoporphyrin-IX from protoporphyrinogen-IX
Step 1 of 1: protoporphyrinogen oxidase (EC 1.3.3.4). Genes: TTHERM_00157800 (Q22WF4)
  protoporphyrinogen IX + 3 O2 = protoporphyrin IX + 3 H2O2 [RHEA:25576]

Not placed at a step:
Other members. Genes: TTHERM_00716050 (I7M653)
